MapMan bin: RNA processing > RNA splicing > U2-type-intron-specific major spliceosome > U5 small nuclear ribonucleoprotein particle (snRNP) > U5-15kDa/YLS8 snRNP component
Species: Galdieria sulphuraria
Database: MapMan bin assignment (Mercator4 X4, Ensembl Plants 39)
Identifier: 16.4.1.4.1
Parent bin: RNA processing > RNA splicing > U2-type-intron-specific major spliceosome > U5 small nuclear ribonucleoprotein particle (snRNP)

Genes assigned to this bin (1):
- Gasu_46660 (U5 snRNP protein, DIM1 family)
